MT-ND4L: predicted functional interactions
Reactome functional interaction network. Organism: Homo sapiens.

MT-ND4L has a predicted functional interaction (classifier score) with MT-ATP8 (0.91), MT-CO1 (0.92), MT-CO3 (0.89), MT-ND1 (0.95), MT-ND2 (0.97), MT-ND3 (0.93), MT-ND4 (0.99), MT-ND5 (0.95), MT-ND6 (0.95), NDUFA1 (0.91), NDUFA10 (0.91), NDUFA11 (0.91), NDUFA12 (0.91), NDUFA13 (0.91), NDUFA2 (0.91), NDUFA3 (0.91), NDUFA5 (0.91), NDUFA6 (0.91), NDUFA7 (0.91), NDUFA8 (0.91), NDUFA9 (0.91), NDUFAB1 (0.91), NDUFB1 (0.91), NDUFB10 (0.91), NDUFB11 (0.91), NDUFB2 (0.91), NDUFB3 (0.91), NDUFB4 (0.91), NDUFB5 (0.91), NDUFB6 (0.91), NDUFB7 (0.91), NDUFB8 (0.91), NDUFB9 (0.91), NDUFC1 (0.91), NDUFC2 (0.91), NDUFS1 (0.91), NDUFS2 (0.91), NDUFS3 (0.91), NDUFS4 (0.91), NDUFS5 (0.91), NDUFS6 (0.91), NDUFS7 (0.91), NDUFS8 (0.91), NDUFV1 (0.91), NDUFV2 (0.91), NDUFV3 (0.91).